MapMan bin: Lipid metabolism > lipid trafficking > endoplasmic reticulum-plastid lipid transfer > lipid trafficking cofactor (TGD5)
Species: Asparagus officinalis
Database: MapMan bin assignment (PLAZA 5.0)
Identifier: 5.8.2.4
Parent bin: Lipid metabolism > lipid trafficking > endoplasmic reticulum-plastid lipid transfer

Genes assigned to this bin (1):
- evm.TU.AsparagusV1_03.2579.V1.1
